PEQU_06014 targets (part 2 of 2)
Phalaenopsis equestris, PlantRegMap

Genes with the motif in their promoter, continued:
PEQU_16400 PEQU_16402 PEQU_16404 PEQU_16405 PEQU_16407 PEQU_16436 PEQU_16451 PEQU_16454 PEQU_16462 PEQU_16469 PEQU_16477 PEQU_16481 PEQU_16492 PEQU_16515 PEQU_16525 PEQU_16537 PEQU_16539 PEQU_16540 PEQU_16541 PEQU_16543 PEQU_16549 PEQU_16568 PEQU_16578 PEQU_16581 PEQU_16585
PEQU_16619 PEQU_16626 PEQU_16628 PEQU_16632 PEQU_16647 PEQU_16659 PEQU_16672 PEQU_16690 PEQU_16691 PEQU_16694 PEQU_16701 PEQU_16702 PEQU_16717 PEQU_16722 PEQU_16723 PEQU_16793 PEQU_16806 PEQU_16807 PEQU_16811 PEQU_16817 PEQU_16820 PEQU_16838 PEQU_16850 PEQU_16852 PEQU_16853
PEQU_16854 PEQU_16860 PEQU_16863 PEQU_16874 PEQU_16941 PEQU_16942 PEQU_16945 PEQU_16953 PEQU_16961 PEQU_16974 PEQU_16977 PEQU_16978 PEQU_16980 PEQU_16994 PEQU_17013 PEQU_17015 PEQU_17028 PEQU_17029 PEQU_17034 PEQU_17062 PEQU_17091 PEQU_17115 PEQU_17123 PEQU_17136 PEQU_17146
PEQU_17153 PEQU_17170 PEQU_17171 PEQU_17191 PEQU_17200 PEQU_17208 PEQU_17210 PEQU_17227 PEQU_17255 PEQU_17256 PEQU_17257 PEQU_17264 PEQU_17268 PEQU_17280 PEQU_17285 PEQU_17294 PEQU_17311 PEQU_17327 PEQU_17341 PEQU_17343 PEQU_17350 PEQU_17351 PEQU_17353 PEQU_17357 PEQU_17360
PEQU_17365 PEQU_17385 PEQU_17402 PEQU_17409 PEQU_17410 PEQU_17412 PEQU_17427 PEQU_17436 PEQU_17445 PEQU_17447 PEQU_17448 PEQU_17463 PEQU_17478 PEQU_17479 PEQU_17480 PEQU_17481 PEQU_17482 PEQU_17483 PEQU_17510 PEQU_17516 PEQU_17517 PEQU_17520 PEQU_17526 PEQU_17531 PEQU_17546
PEQU_17550 PEQU_17561 PEQU_17571 PEQU_17580 PEQU_17581 PEQU_17587 PEQU_17588 PEQU_17593 PEQU_17597 PEQU_17617 PEQU_17619 PEQU_17633 PEQU_17634 PEQU_17643 PEQU_17650 PEQU_17651 PEQU_17658 PEQU_17718 PEQU_17723 PEQU_17724 PEQU_17732 PEQU_17745 PEQU_17755 PEQU_17759 PEQU_17760
PEQU_17766 PEQU_17776 PEQU_17786 PEQU_17797 PEQU_17798 PEQU_17803 PEQU_17828 PEQU_17843 PEQU_17854 PEQU_17855 PEQU_17864 PEQU_17893 PEQU_17901 PEQU_17923 PEQU_17929 PEQU_17941 PEQU_17965 PEQU_17972 PEQU_17980 PEQU_17993 PEQU_18000 PEQU_18013 PEQU_18022 PEQU_18023 PEQU_18024
PEQU_18040 PEQU_18059 PEQU_18060 PEQU_18063 PEQU_18068 PEQU_18074 PEQU_18099 PEQU_18105 PEQU_18106 PEQU_18108 PEQU_18111 PEQU_18122 PEQU_18125 PEQU_18128 PEQU_18130 PEQU_18131 PEQU_18182 PEQU_18189 PEQU_18198 PEQU_18204 PEQU_18210 PEQU_18220 PEQU_18223 PEQU_18271 PEQU_18272
PEQU_18274 PEQU_18275 PEQU_18287 PEQU_18289 PEQU_18292 PEQU_18297 PEQU_18313 PEQU_18323 PEQU_18326 PEQU_18331 PEQU_18332 PEQU_18343 PEQU_18361 PEQU_18378 PEQU_18389 PEQU_18405 PEQU_18406 PEQU_18407 PEQU_18413 PEQU_18420 PEQU_18429 PEQU_18443 PEQU_18503 PEQU_18507 PEQU_18513
PEQU_18514 PEQU_18529 PEQU_18530 PEQU_18546 PEQU_18555 PEQU_18558 PEQU_18559 PEQU_18581 PEQU_18583 PEQU_18591 PEQU_18601 PEQU_18621 PEQU_18640 PEQU_18648 PEQU_18649 PEQU_18655 PEQU_18664 PEQU_18671 PEQU_18680 PEQU_18689 PEQU_18690 PEQU_18693 PEQU_18695 PEQU_18706 PEQU_18727
PEQU_18730 PEQU_18755 PEQU_18765 PEQU_18782 PEQU_18797 PEQU_18798 PEQU_18813 PEQU_18832 PEQU_18840 PEQU_18843 PEQU_18884 PEQU_18894 PEQU_18918 PEQU_18919 PEQU_18924 PEQU_18925 PEQU_18928 PEQU_18942 PEQU_18947 PEQU_18962 PEQU_18964 PEQU_18971 PEQU_18973 PEQU_18974 PEQU_18978
PEQU_18985 PEQU_19036 PEQU_19049 PEQU_19076 PEQU_19127 PEQU_19142 PEQU_19151 PEQU_19159 PEQU_19163 PEQU_19169 PEQU_19172 PEQU_19191 PEQU_19196 PEQU_19202 PEQU_19263 PEQU_19270 PEQU_19272 PEQU_19278 PEQU_19279 PEQU_19303 PEQU_19311 PEQU_19334 PEQU_19348 PEQU_19350 PEQU_19352
PEQU_19354 PEQU_19356 PEQU_19357 PEQU_19384 PEQU_19385 PEQU_19404 PEQU_19424 PEQU_19431 PEQU_19437 PEQU_19440 PEQU_19446 PEQU_19477 PEQU_19487 PEQU_19488 PEQU_19489 PEQU_19494 PEQU_19501 PEQU_19520 PEQU_19557 PEQU_19570 PEQU_19588 PEQU_19592 PEQU_19595 PEQU_19608 PEQU_19617
PEQU_19630 PEQU_19637 PEQU_19645 PEQU_19655 PEQU_19677 PEQU_19689 PEQU_19713 PEQU_19721 PEQU_19724 PEQU_19736 PEQU_19738 PEQU_19750 PEQU_19755 PEQU_19761 PEQU_19763 PEQU_19767 PEQU_19775 PEQU_19776 PEQU_19777 PEQU_19784 PEQU_19785 PEQU_19800 PEQU_19836 PEQU_19841 PEQU_19853
PEQU_19866 PEQU_19867 PEQU_19915 PEQU_19932 PEQU_19942 PEQU_19959 PEQU_19960 PEQU_19967 PEQU_19975 PEQU_19981 PEQU_19982 PEQU_19988 PEQU_19992 PEQU_19998 PEQU_20007 PEQU_20015 PEQU_20030 PEQU_20036 PEQU_20038 PEQU_20046 PEQU_20048 PEQU_20051 PEQU_20057 PEQU_20059 PEQU_20061
PEQU_20063 PEQU_20073 PEQU_20076 PEQU_20092 PEQU_20102 PEQU_20107 PEQU_20115 PEQU_20125 PEQU_20126 PEQU_20127 PEQU_20131 PEQU_20173 PEQU_20180 PEQU_20191 PEQU_20215 PEQU_20265 PEQU_20267 PEQU_20268 PEQU_20275 PEQU_20281 PEQU_20337 PEQU_20342 PEQU_20348 PEQU_20350 PEQU_20352
PEQU_20376 PEQU_20392 PEQU_20394 PEQU_20399 PEQU_20408 PEQU_20420 PEQU_20468 PEQU_20511 PEQU_20514 PEQU_20515 PEQU_20517 PEQU_20520 PEQU_20530 PEQU_20536 PEQU_20537 PEQU_20543 PEQU_20563 PEQU_20566 PEQU_20572 PEQU_20611 PEQU_20618 PEQU_20623 PEQU_20624 PEQU_20646 PEQU_20647
PEQU_20651 PEQU_20660 PEQU_20666 PEQU_20720 PEQU_20724 PEQU_20729 PEQU_20732 PEQU_20787 PEQU_20788 PEQU_20790 PEQU_20791 PEQU_20796 PEQU_20799 PEQU_20813 PEQU_20819 PEQU_20829 PEQU_20838 PEQU_20844 PEQU_20853 PEQU_20858 PEQU_20866 PEQU_20880 PEQU_20885 PEQU_20894 PEQU_20923
PEQU_20924 PEQU_20926 PEQU_20928 PEQU_20939 PEQU_20943 PEQU_20947 PEQU_20958 PEQU_20989 PEQU_21058 PEQU_21075 PEQU_21076 PEQU_21079 PEQU_21084 PEQU_21097 PEQU_21107 PEQU_21108 PEQU_21117 PEQU_21139 PEQU_21154 PEQU_21156 PEQU_21160 PEQU_21161 PEQU_21162 PEQU_21169 PEQU_21170
PEQU_21182 PEQU_21185 PEQU_21198 PEQU_21236 PEQU_21239 PEQU_21249 PEQU_21255 PEQU_21256 PEQU_21265 PEQU_21269 PEQU_21280 PEQU_21288 PEQU_21332 PEQU_21342 PEQU_21364 PEQU_21370 PEQU_21383 PEQU_21386 PEQU_21389 PEQU_21398 PEQU_21402 PEQU_21408 PEQU_21416 PEQU_21420 PEQU_21427
PEQU_21452 PEQU_21464 PEQU_21465 PEQU_21475 PEQU_21477 PEQU_21479 PEQU_21480 PEQU_21482 PEQU_21495 PEQU_21496 PEQU_21505 PEQU_21525 PEQU_21528 PEQU_21535 PEQU_21543 PEQU_21547 PEQU_21575 PEQU_21582 PEQU_21584 PEQU_21598 PEQU_21645 PEQU_21655 PEQU_21658 PEQU_21660 PEQU_21663
PEQU_21664 PEQU_21665 PEQU_21676 PEQU_21685 PEQU_21703 PEQU_21711 PEQU_21713 PEQU_21719 PEQU_21809 PEQU_21815 PEQU_21822 PEQU_21832 PEQU_21845 PEQU_21846 PEQU_21860 PEQU_21863 PEQU_21866 PEQU_21867 PEQU_21872 PEQU_21877 PEQU_21885 PEQU_21894 PEQU_21896 PEQU_21900 PEQU_21905
PEQU_21939 PEQU_21940 PEQU_21963 PEQU_21970 PEQU_22059 PEQU_22070 PEQU_22080 PEQU_22081 PEQU_22088 PEQU_22097 PEQU_22171 PEQU_22175 PEQU_22181 PEQU_22281 PEQU_22286 PEQU_22292 PEQU_22293 PEQU_22349 PEQU_22354 PEQU_22355 PEQU_22357 PEQU_22358 PEQU_22372 PEQU_22412 PEQU_22414
PEQU_22415 PEQU_22424 PEQU_22425 PEQU_22426 PEQU_22438 PEQU_22458 PEQU_22464 PEQU_22467 PEQU_22474 PEQU_22481 PEQU_22489 PEQU_22498 PEQU_22545 PEQU_22552 PEQU_22554 PEQU_22588 PEQU_22590 PEQU_22607 PEQU_22608 PEQU_22616 PEQU_22626 PEQU_22627 PEQU_22683 PEQU_22688 PEQU_22689
PEQU_22690 PEQU_22695 PEQU_22698 PEQU_22702 PEQU_22727 PEQU_22733 PEQU_22769 PEQU_22800 PEQU_22802 PEQU_22823 PEQU_22826 PEQU_22861 PEQU_22884 PEQU_22895 PEQU_22897 PEQU_22910 PEQU_22916 PEQU_22943 PEQU_22968 PEQU_22976 PEQU_22980 PEQU_22984 PEQU_22991 PEQU_23013 PEQU_23015
PEQU_23031 PEQU_23071 PEQU_23149 PEQU_23158 PEQU_23184 PEQU_23213 PEQU_23217 PEQU_23237 PEQU_23251 PEQU_23253 PEQU_23276 PEQU_23277 PEQU_23296 PEQU_23301 PEQU_23329 PEQU_23353 PEQU_23369 PEQU_23408 PEQU_23412 PEQU_23413 PEQU_23418 PEQU_23427 PEQU_23441 PEQU_23496 PEQU_23558
PEQU_23568 PEQU_23597 PEQU_23616 PEQU_23642 PEQU_23644 PEQU_23652 PEQU_23654 PEQU_23657 PEQU_23658 PEQU_23664 PEQU_23665 PEQU_23670 PEQU_23671 PEQU_23677 PEQU_23692 PEQU_23694 PEQU_23696 PEQU_23711 PEQU_23728 PEQU_23732 PEQU_23740 PEQU_23750 PEQU_23784 PEQU_23789 PEQU_23798
PEQU_23815 PEQU_23816 PEQU_23824 PEQU_23891 PEQU_23892 PEQU_23944 PEQU_23945 PEQU_23946 PEQU_23952 PEQU_23953 PEQU_23963 PEQU_23966 PEQU_24031 PEQU_24033 PEQU_24035 PEQU_24038 PEQU_24044 PEQU_24045 PEQU_24057 PEQU_24063 PEQU_24069 PEQU_24076 PEQU_24082 PEQU_24096 PEQU_24099
PEQU_24101 PEQU_24104 PEQU_24108 PEQU_24116 PEQU_24145 PEQU_24147 PEQU_24148 PEQU_24152 PEQU_24174 PEQU_24191 PEQU_24199 PEQU_24200 PEQU_24205 PEQU_24206 PEQU_24231 PEQU_24263 PEQU_24306 PEQU_24310 PEQU_24337 PEQU_24338 PEQU_24339 PEQU_24345 PEQU_24362 PEQU_24464 PEQU_24498
PEQU_24508 PEQU_24548 PEQU_24560 PEQU_24567 PEQU_24594 PEQU_24605 PEQU_24631 PEQU_24643 PEQU_24646 PEQU_24647 PEQU_24673 PEQU_24728 PEQU_24737 PEQU_24746 PEQU_24778 PEQU_24784 PEQU_24785 PEQU_24786 PEQU_24791 PEQU_24796 PEQU_24802 PEQU_24807 PEQU_24839 PEQU_24842 PEQU_24845
PEQU_24847 PEQU_24872 PEQU_24875 PEQU_24887 PEQU_24937 PEQU_24940 PEQU_24984 PEQU_24990 PEQU_24991 PEQU_24994 PEQU_24995 PEQU_25025 PEQU_25034 PEQU_25049 PEQU_25050 PEQU_25052 PEQU_25102 PEQU_25114 PEQU_25115 PEQU_25143 PEQU_25156 PEQU_25157 PEQU_25165 PEQU_25173 PEQU_25180
PEQU_25201 PEQU_25207 PEQU_25221 PEQU_25271 PEQU_25280 PEQU_25315 PEQU_25323 PEQU_25338 PEQU_25346 PEQU_25395 PEQU_25425 PEQU_25428 PEQU_25450 PEQU_25455 PEQU_25461 PEQU_25509 PEQU_25561 PEQU_25575 PEQU_25583 PEQU_25614 PEQU_25623 PEQU_25660 PEQU_25661 PEQU_25663 PEQU_25664
PEQU_25667 PEQU_25681 PEQU_25685 PEQU_25688 PEQU_25689 PEQU_25749 PEQU_25752 PEQU_25769 PEQU_25809 PEQU_25810 PEQU_25820 PEQU_25828 PEQU_25829 PEQU_25856 PEQU_25864 PEQU_25873 PEQU_25880 PEQU_25883 PEQU_25892 PEQU_25911 PEQU_25913 PEQU_25924 PEQU_25928 PEQU_25939 PEQU_25945
PEQU_25992 PEQU_26052 PEQU_26069 PEQU_26079 PEQU_26087 PEQU_26092 PEQU_26096 PEQU_26114 PEQU_26115 PEQU_26117 PEQU_26123 PEQU_26139 PEQU_26141 PEQU_26142 PEQU_26143 PEQU_26149 PEQU_26171 PEQU_26175 PEQU_26180 PEQU_26197 PEQU_26200 PEQU_26223 PEQU_26225 PEQU_26262 PEQU_26264
PEQU_26266 PEQU_26267 PEQU_26286 PEQU_26295 PEQU_26298 PEQU_26304 PEQU_26310 PEQU_26413 PEQU_26415 PEQU_26423 PEQU_26424 PEQU_26432 PEQU_26434 PEQU_26436 PEQU_26465 PEQU_26481 PEQU_26484 PEQU_26523 PEQU_26526 PEQU_26560 PEQU_26589 PEQU_26617 PEQU_26631 PEQU_26651 PEQU_26657
PEQU_26720 PEQU_26721 PEQU_26744 PEQU_26755 PEQU_26772 PEQU_26783 PEQU_26794 PEQU_26813 PEQU_26834 PEQU_26847 PEQU_26881 PEQU_26890 PEQU_26899 PEQU_26906 PEQU_26931 PEQU_26984 PEQU_26999 PEQU_27014 PEQU_27038 PEQU_27051 PEQU_27084 PEQU_27093 PEQU_27101 PEQU_27105 PEQU_27110
PEQU_27130 PEQU_27136 PEQU_27146 PEQU_27183 PEQU_27189 PEQU_27190 PEQU_27198 PEQU_27245 PEQU_27260 PEQU_27312 PEQU_27315 PEQU_27319 PEQU_27320 PEQU_27322 PEQU_27346 PEQU_27347 PEQU_27349 PEQU_27372 PEQU_27392 PEQU_27393 PEQU_27398 PEQU_27466 PEQU_27534 PEQU_27536 PEQU_27539
PEQU_27542 PEQU_27547 PEQU_27601 PEQU_27612 PEQU_27638 PEQU_27687 PEQU_27700 PEQU_27720 PEQU_27723 PEQU_27730 PEQU_27737 PEQU_27738 PEQU_27766 PEQU_27767 PEQU_27770 PEQU_27789 PEQU_27831 PEQU_27832 PEQU_27834 PEQU_27899 PEQU_27900 PEQU_27904 PEQU_27915 PEQU_27921 PEQU_27923
PEQU_27925 PEQU_27939 PEQU_27940 PEQU_27944 PEQU_27967 PEQU_27973 PEQU_27980 PEQU_27989 PEQU_28034 PEQU_28037 PEQU_28053 PEQU_28057 PEQU_28061 PEQU_28089 PEQU_28091 PEQU_28105 PEQU_28108 PEQU_28109 PEQU_28166 PEQU_28178 PEQU_28207 PEQU_28208 PEQU_28213 PEQU_28214 PEQU_28215
PEQU_28224 PEQU_28235 PEQU_28304 PEQU_28315 PEQU_28345 PEQU_28392 PEQU_28406 PEQU_28407 PEQU_28414 PEQU_28467 PEQU_28500 PEQU_28556 PEQU_28603 PEQU_28643 PEQU_28654 PEQU_28657 PEQU_28658 PEQU_28665 PEQU_28668 PEQU_28698 PEQU_28703 PEQU_28707 PEQU_28724 PEQU_28731 PEQU_28733
PEQU_28749 PEQU_28754 PEQU_28756 PEQU_28760 PEQU_28762 PEQU_28794 PEQU_28798 PEQU_28816 PEQU_28817 PEQU_28834 PEQU_28874 PEQU_28934 PEQU_28944 PEQU_28945 PEQU_29013 PEQU_29014 PEQU_29025 PEQU_29045 PEQU_29087 PEQU_29131 PEQU_29148 PEQU_29177 PEQU_29209 PEQU_29228 PEQU_29257
PEQU_29312 PEQU_29335 PEQU_29347 PEQU_29407 PEQU_29471 PEQU_29484 PEQU_29529 PEQU_29530 PEQU_29531 PEQU_29540 PEQU_29606 PEQU_29621 PEQU_29628 PEQU_29629 PEQU_29633 PEQU_29635 PEQU_29638 PEQU_29640 PEQU_29653 PEQU_29666 PEQU_29715 PEQU_29741 PEQU_29742 PEQU_29761 PEQU_29776
PEQU_29894 PEQU_29922 PEQU_29936 PEQU_29946 PEQU_29949 PEQU_29955 PEQU_29969 PEQU_30011 PEQU_30030 PEQU_30043 PEQU_30066 PEQU_30088 PEQU_30089 PEQU_30094 PEQU_30097 PEQU_30102 PEQU_30104 PEQU_30146 PEQU_30149 PEQU_30196 PEQU_30197 PEQU_30205 PEQU_30222 PEQU_30244 PEQU_30263
PEQU_30269 PEQU_30285 PEQU_30286 PEQU_30291 PEQU_30298 PEQU_30304 PEQU_30305 PEQU_30314 PEQU_30315 PEQU_30317 PEQU_30337 PEQU_30341 PEQU_30345 PEQU_30391 PEQU_30396 PEQU_30414 PEQU_30416 PEQU_30418 PEQU_30432 PEQU_30443 PEQU_30535 PEQU_30537 PEQU_30546 PEQU_30582 PEQU_30594
PEQU_30596 PEQU_30603 PEQU_30614 PEQU_30641 PEQU_30672 PEQU_30678 PEQU_30680 PEQU_30727 PEQU_30728 PEQU_30739 PEQU_30742 PEQU_30748 PEQU_30750 PEQU_30756 PEQU_30819 PEQU_30855 PEQU_30856 PEQU_30877 PEQU_30882 PEQU_30886 PEQU_30888 PEQU_30894 PEQU_30967 PEQU_30972 PEQU_31106
PEQU_31107 PEQU_31132 PEQU_31134 PEQU_31164 PEQU_31200 PEQU_31246 PEQU_31256 PEQU_31267 PEQU_31285 PEQU_31302 PEQU_31329 PEQU_31357 PEQU_31361 PEQU_31364 PEQU_31370 PEQU_31375 PEQU_31382 PEQU_31385 PEQU_31398 PEQU_31425 PEQU_31455 PEQU_31457 PEQU_31463 PEQU_31464 PEQU_31477
PEQU_31542 PEQU_31564 PEQU_31589 PEQU_31590 PEQU_31628 PEQU_31638 PEQU_31644 PEQU_31653 PEQU_31662 PEQU_31673 PEQU_31680 PEQU_31688 PEQU_31690 PEQU_31763 PEQU_31765 PEQU_31776 PEQU_31782 PEQU_31791 PEQU_31804 PEQU_31819 PEQU_31823 PEQU_31864 PEQU_31870 PEQU_31882 PEQU_31901
PEQU_31970 PEQU_31971 PEQU_31972 PEQU_31978 PEQU_31987 PEQU_31988 PEQU_31990 PEQU_31999 PEQU_32003 PEQU_32036 PEQU_32064 PEQU_32065 PEQU_32071 PEQU_32077 PEQU_32081 PEQU_32095 PEQU_32104 PEQU_32105 PEQU_32106 PEQU_32108 PEQU_32133 PEQU_32140 PEQU_32160 PEQU_32166 PEQU_32173
PEQU_32175 PEQU_32180 PEQU_32227 PEQU_32240 PEQU_32252 PEQU_32253 PEQU_32279 PEQU_32302 PEQU_32323 PEQU_32334 PEQU_32350 PEQU_32357 PEQU_32358 PEQU_32381 PEQU_32395 PEQU_32397 PEQU_32463 PEQU_32465 PEQU_32513 PEQU_32514 PEQU_32547 PEQU_32550 PEQU_32584 PEQU_32586 PEQU_32619
PEQU_32630 PEQU_32641 PEQU_32642 PEQU_32659 PEQU_32673 PEQU_32675 PEQU_32685 PEQU_32687 PEQU_32694 PEQU_32700 PEQU_32707 PEQU_32721 PEQU_32744 PEQU_32796 PEQU_32818 PEQU_32838 PEQU_32878 PEQU_32890 PEQU_32896 PEQU_32897 PEQU_32939 PEQU_32946 PEQU_32955 PEQU_32988 PEQU_33002
PEQU_33003 PEQU_33007 PEQU_33017 PEQU_33020 PEQU_33083 PEQU_33098 PEQU_33122 PEQU_33162 PEQU_33185 PEQU_33233 PEQU_33251 PEQU_33262 PEQU_33270 PEQU_33293 PEQU_33294 PEQU_33308 PEQU_33309 PEQU_33316 PEQU_33320 PEQU_33360 PEQU_33371 PEQU_33376 PEQU_33377 PEQU_33378 PEQU_33379
PEQU_33383 PEQU_33400 PEQU_33418 PEQU_33444 PEQU_33449 PEQU_33556 PEQU_33573 PEQU_33588 PEQU_33626 PEQU_33674 PEQU_33683 PEQU_33694 PEQU_33732 PEQU_33752 PEQU_33799 PEQU_33813 PEQU_33829 PEQU_33832 PEQU_33855 PEQU_33862 PEQU_33870 PEQU_33887 PEQU_33894 PEQU_33912 PEQU_33923
PEQU_33924 PEQU_33993 PEQU_34006 PEQU_34008 PEQU_34017 PEQU_34019 PEQU_34042 PEQU_34060 PEQU_34073 PEQU_34081 PEQU_34108 PEQU_34109 PEQU_34132 PEQU_34144 PEQU_34176 PEQU_34177 PEQU_34213 PEQU_34225 PEQU_34232 PEQU_34245 PEQU_34276 PEQU_34288 PEQU_34314 PEQU_34342 PEQU_34346
PEQU_34375 PEQU_34381 PEQU_34396 PEQU_34416 PEQU_34440 PEQU_34443 PEQU_34471 PEQU_34485 PEQU_34570 PEQU_34576 PEQU_34583 PEQU_34586 PEQU_34596 PEQU_34644 PEQU_34668 PEQU_34672 PEQU_34721 PEQU_34738 PEQU_34740 PEQU_34770 PEQU_34791 PEQU_34844 PEQU_34918 PEQU_34937 PEQU_34938
PEQU_34981 PEQU_35037 PEQU_35043 PEQU_35087 PEQU_35149 PEQU_35150 PEQU_35162 PEQU_35198 PEQU_35199 PEQU_35289 PEQU_35307 PEQU_35311 PEQU_35312 PEQU_35327 PEQU_35340 PEQU_35352 PEQU_35356 PEQU_35444 PEQU_35462 PEQU_35484 PEQU_35508 PEQU_35534 PEQU_35543 PEQU_35597 PEQU_35605
PEQU_35611 PEQU_35640 PEQU_35670 PEQU_35676 PEQU_35701 PEQU_35735 PEQU_35736 PEQU_35775 PEQU_35791 PEQU_35794 PEQU_35797 PEQU_35820 PEQU_35834 PEQU_35836 PEQU_35840 PEQU_35842 PEQU_35851 PEQU_35861 PEQU_35872 PEQU_35903 PEQU_35913 PEQU_35916 PEQU_35931 PEQU_35958 PEQU_35961
PEQU_35964 PEQU_35975 PEQU_35993 PEQU_35994 PEQU_35997 PEQU_36020 PEQU_36030 PEQU_36046 PEQU_36059 PEQU_36070 PEQU_36077 PEQU_36115 PEQU_36125 PEQU_36160 PEQU_36161 PEQU_36183 PEQU_36188 PEQU_36190 PEQU_36197 PEQU_36229 PEQU_36236 PEQU_36240 PEQU_36280 PEQU_36287 PEQU_36289
PEQU_36292 PEQU_36309 PEQU_36312 PEQU_36315 PEQU_36324 PEQU_36344 PEQU_36388 PEQU_36406 PEQU_36428 PEQU_36433 PEQU_36449 PEQU_36464 PEQU_36490 PEQU_36517 PEQU_36539 PEQU_36561 PEQU_36570 PEQU_36601 PEQU_36623 PEQU_36630 PEQU_36644 PEQU_36656 PEQU_36657 PEQU_36684 PEQU_36713
PEQU_36735 PEQU_36742 PEQU_36781 PEQU_36786 PEQU_36803 PEQU_36804 PEQU_36808 PEQU_36820 PEQU_36834 PEQU_36840 PEQU_36847 PEQU_36873 PEQU_36878 PEQU_36910 PEQU_36912 PEQU_36989 PEQU_37017 PEQU_37054 PEQU_37070 PEQU_37074 PEQU_37102 PEQU_37103 PEQU_37104 PEQU_37106 PEQU_37107
PEQU_37138 PEQU_37142 PEQU_37145 PEQU_37168 PEQU_37175 PEQU_37178 PEQU_37179 PEQU_37181 PEQU_37208 PEQU_37228 PEQU_37238 PEQU_37252 PEQU_37257 PEQU_37290 PEQU_37292 PEQU_37297 PEQU_37330 PEQU_37346 PEQU_37359 PEQU_37429 PEQU_37436 PEQU_37437 PEQU_37446 PEQU_37447 PEQU_37467
PEQU_37471 PEQU_37520 PEQU_37585 PEQU_37599 PEQU_37600 PEQU_37611 PEQU_37623 PEQU_37627 PEQU_37644 PEQU_37655 PEQU_37657 PEQU_37685 PEQU_37714 PEQU_37720 PEQU_37723 PEQU_37729 PEQU_37753 PEQU_37756 PEQU_37780 PEQU_37790 PEQU_37805 PEQU_37844 PEQU_37845 PEQU_37873 PEQU_37885
PEQU_37887 PEQU_37915 PEQU_37972 PEQU_37973 PEQU_38009 PEQU_38020 PEQU_38036 PEQU_38058 PEQU_38064 PEQU_38067 PEQU_38072 PEQU_38081 PEQU_38085 PEQU_38095 PEQU_38101 PEQU_38104 PEQU_38116 PEQU_38163 PEQU_38165 PEQU_38187 PEQU_38196 PEQU_38215 PEQU_38228 PEQU_38232 PEQU_38240
PEQU_38241 PEQU_38254 PEQU_38273 PEQU_38285 PEQU_38305 PEQU_38340 PEQU_38388 PEQU_38405 PEQU_38422 PEQU_38438 PEQU_38441 PEQU_38451 PEQU_38464 PEQU_38466 PEQU_38480 PEQU_38481 PEQU_38489 PEQU_38505 PEQU_38509 PEQU_38538 PEQU_38572 PEQU_38573 PEQU_38577 PEQU_38579 PEQU_38594
PEQU_38606 PEQU_38609 PEQU_38611 PEQU_38619 PEQU_38641 PEQU_38642 PEQU_38663 PEQU_38666 PEQU_38702 PEQU_38704 PEQU_38729 PEQU_38733 PEQU_38739 PEQU_38743 PEQU_38746 PEQU_38747 PEQU_38752 PEQU_38757 PEQU_38758 PEQU_38759 PEQU_38767 PEQU_38786 PEQU_38790 PEQU_38794 PEQU_38801
PEQU_38826 PEQU_38831 PEQU_38846 PEQU_38861 PEQU_38878 PEQU_38894 PEQU_38909 PEQU_38918 PEQU_38922 PEQU_38946 PEQU_38953 PEQU_38974 PEQU_38977 PEQU_38986 PEQU_38993 PEQU_39004 PEQU_39016 PEQU_39017 PEQU_39034 PEQU_39079 PEQU_39096 PEQU_39102 PEQU_39112 PEQU_39125 PEQU_39132
PEQU_39137 PEQU_39138 PEQU_39143 PEQU_39146 PEQU_39158 PEQU_39162 PEQU_39168 PEQU_39175 PEQU_39180 PEQU_39192 PEQU_39206 PEQU_39211 PEQU_39218 PEQU_39220 PEQU_39229 PEQU_39232 PEQU_39241 PEQU_39267 PEQU_39280 PEQU_39292 PEQU_39298 PEQU_39324 PEQU_39338 PEQU_39340 PEQU_39344
PEQU_39349 PEQU_39362 PEQU_39372 PEQU_39374 PEQU_39392 PEQU_39397 PEQU_39421 PEQU_39426 PEQU_39441 PEQU_39454 PEQU_39460 PEQU_39463 PEQU_39465 PEQU_39473 PEQU_39477 PEQU_39483 PEQU_39489 PEQU_39512 PEQU_39516 PEQU_39521 PEQU_39530 PEQU_39534 PEQU_39558 PEQU_39559 PEQU_39568
PEQU_39586 PEQU_39629 PEQU_39658 PEQU_39660 PEQU_39674 PEQU_39676 PEQU_39678 PEQU_39686 PEQU_39704 PEQU_39735 PEQU_39764 PEQU_39777 PEQU_39784 PEQU_39793 PEQU_39798 PEQU_39815 PEQU_39816 PEQU_39823 PEQU_39828 PEQU_39852 PEQU_39855 PEQU_39892 PEQU_39894 PEQU_39905 PEQU_39931
PEQU_39959 PEQU_39995 PEQU_40002 PEQU_40004 PEQU_40016 PEQU_40051 PEQU_40053 PEQU_40072 PEQU_40107 PEQU_40112 PEQU_40118 PEQU_40122 PEQU_40129 PEQU_40131 PEQU_40138 PEQU_40141 PEQU_40143 PEQU_40145 PEQU_40148 PEQU_40162 PEQU_40165 PEQU_40168 PEQU_40182 PEQU_40193 PEQU_40216
PEQU_40242 PEQU_40244 PEQU_40250 PEQU_40267 PEQU_40274 PEQU_40276 PEQU_40280 PEQU_40296 PEQU_40304 PEQU_40312 PEQU_40323 PEQU_40336 PEQU_40338 PEQU_40344 PEQU_40362 PEQU_40371 PEQU_40383 PEQU_40410 PEQU_40424 PEQU_40442 PEQU_40454 PEQU_40462 PEQU_40463 PEQU_40481 PEQU_40515
PEQU_40523 PEQU_40540 PEQU_40547 PEQU_40558 PEQU_40566 PEQU_40609 PEQU_40616 PEQU_40619 PEQU_40622 PEQU_40625 PEQU_40627 PEQU_40662 PEQU_40668 PEQU_40685 PEQU_40688 PEQU_40700 PEQU_40704 PEQU_40710 PEQU_40736 PEQU_40767 PEQU_40773 PEQU_40778 PEQU_40783 PEQU_40792 PEQU_40796
PEQU_40806 PEQU_40807 PEQU_40809 PEQU_40811 PEQU_40827 PEQU_40829 PEQU_40831 PEQU_40835 PEQU_40839 PEQU_40840 PEQU_40841 PEQU_40852 PEQU_40866 PEQU_40890 PEQU_40893 PEQU_40902 PEQU_40925 PEQU_40931 PEQU_40950 PEQU_40954 PEQU_40956 PEQU_40959 PEQU_41000 PEQU_41001 PEQU_41004
PEQU_41018 PEQU_41021 PEQU_41035 PEQU_41049 PEQU_41050 PEQU_41067 PEQU_41102 PEQU_41105 PEQU_41110 PEQU_41130 PEQU_41132 PEQU_41141 PEQU_41158 PEQU_41160 PEQU_41173 PEQU_41177 PEQU_41189 PEQU_41192 PEQU_41198 PEQU_41247 PEQU_41276 PEQU_41302 PEQU_41333 PEQU_41337 PEQU_41347
PEQU_41369 PEQU_41375 PEQU_41377 PEQU_41396 PEQU_41409 PEQU_41430 PEQU_41461 PEQU_41511 PEQU_41521 PEQU_41523 PEQU_41524 PEQU_41528 PEQU_41543 PEQU_41556 PEQU_41567 PEQU_41570 PEQU_41580 PEQU_41584 PEQU_41587 PEQU_41589 PEQU_41593 PEQU_41594 PEQU_41614 PEQU_41621 PEQU_41637
PEQU_41661 PEQU_41662 PEQU_41665 PEQU_41671 PEQU_41680 PEQU_41684 PEQU_41702 PEQU_41711 PEQU_41737 PEQU_41747 PEQU_41752 PEQU_41753 PEQU_41762 PEQU_41763 PEQU_41764 PEQU_41765 PEQU_41778 PEQU_41786 PEQU_41813 PEQU_41823 PEQU_41824 PEQU_41829 PEQU_41854 PEQU_41874 PEQU_41878
PEQU_41886 PEQU_41889 PEQU_41890 PEQU_41896 PEQU_41897 PEQU_41898 PEQU_41904 PEQU_41906 PEQU_41919 PEQU_41924 PEQU_41925 PEQU_41929 PEQU_41941 PEQU_41947 PEQU_41951 PEQU_41986 PEQU_41991 PEQU_41995 PEQU_42022 PEQU_42068 PEQU_42123 PEQU_42138 PEQU_42145 PEQU_42146 PEQU_42149
PEQU_42169 PEQU_42195 PEQU_42198 PEQU_42204 PEQU_42207 PEQU_42208 PEQU_42222 PEQU_42252 PEQU_42256 PEQU_42258 PEQU_42261 PEQU_42265 PEQU_42266 PEQU_42269
